N-acetylneuraminate metabolism in Streptomyces resistomycificus

Class: Amino-sugar metabolism. Proteins placed by automatic annotation (unreviewed entries).

Member: N-acylneuraminate cytidylyltransferase (EC 2.7.7.43). Genes: ADK37_34625 (A0A0L8KWX0)
  an N-acylneuraminate + CTP = a CMP-N-acyl-beta-neuraminate + diphosphate [RHEA:11344]
